L-proline biosynthesis in Ureibacillus terrenus

Class: Amino-acid biosynthesis. Proteins placed by automatic annotation (unreviewed entries).

Sub-pathway: L-glutamate 5-semialdehyde from L-glutamate
Step 1 of 2: glutamate 5-kinase (EC 2.7.2.11). Genes: proB (FKZ59_00275, A0A540V5Z0)
  L-glutamate + ATP = L-glutamyl 5-phosphate + ADP [RHEA:14877]
Step 2 of 2: glutamate-5-semialdehyde dehydrogenase (EC 1.2.1.41). Genes: proA (FKZ59_00280, A0A540V617)
  L-glutamate 5-semialdehyde + phosphate + NADP(+) = L-glutamyl 5-phosphate + NADPH + H(+) [RHEA:19541]

Sub-pathway: L-glutamate 5-semialdehyde from L-ornithine
Step 1 of 1: ornithine aminotransferase (EC 2.6.1.13). Genes: rocD (FKZ59_11715, A0A540UZ56)
  a 2-oxocarboxylate + L-ornithine = L-glutamate 5-semialdehyde + an L-alpha-amino acid [RHEA:13877]

Sub-pathway: L-proline from L-glutamate 5-semialdehyde
Step 1 of 1: pyrroline-5-carboxylate reductase (EC 1.5.1.2). Genes: proC (FKZ59_00325, A0A540V603)
  L-proline + NAD(+) = (S)-1-pyrroline-5-carboxylate + NADH + 2 H(+) [RHEA:14105]
  L-proline + NADP(+) = (S)-1-pyrroline-5-carboxylate + NADPH + 2 H(+) [RHEA:14109]
